Carbon fixation in photosynthetic organisms - Halosquirtibacter laminarini
KEGG pathway hlam00710
Organism: Halosquirtibacter laminarini (Prokaryotes > Bacteria > Bacteroidota > Halosquirtibacter)
The steps and any description are KEGG's general ones. This genome's genes are matched to them by orthology.
Only part of this genome's gene assignments is listed here.
Class: Metabolism > Energy metabolism

Reactions
3-Phospho-D-glyceroyl phosphate => D-Glyceraldehyde 3-phosphate. D-Glyceraldehyde 3-phosphate + Orthophosphate + NAD+ <=> 3-Phospho-D-glyceroyl phosphate + NADH + H+ (R01061, EC 1.2.1.12). Catalysed by glyceraldehyde 3-phosphate dehydrogenase (phosphorylating): gap (K4L44_02855).
D-Glyceraldehyde 3-phosphate <=> Glycerone phosphate (R01015, EC 5.3.1.1). Catalysed by triosephosphate isomerase (TIM): tpiA (K4L44_02300).
D-Glyceraldehyde 3-phosphate + Glycerone phosphate => D-Fructose 1,6-bisphosphate. D-Fructose 1,6-bisphosphate <=> Glycerone phosphate + D-Glyceraldehyde 3-phosphate (R01068, EC 4.1.2.13). Catalysed by fructose-bisphosphate aldolase, class II: fbaA (K4L44_10995).
D-Erythrose 4-phosphate + Glycerone phosphate => Sedoheptulose 1,7-bisphosphate. Sedoheptulose 1,7-bisphosphate <=> Glycerone phosphate + D-Erythrose 4-phosphate (R01829, EC 4.1.2.13). Catalysed by fructose-bisphosphate aldolase, class II: fbaA.
D-Ribose 5-phosphate <=> D-Ribulose 5-phosphate (R01056, EC 5.3.1.6). Catalysed by ribose 5-phosphate isomerase B: K4L44_15865.
D-Xylulose 5-phosphate => D-Ribulose 5-phosphate. D-Ribulose 5-phosphate <=> D-Xylulose 5-phosphate (R01529, EC 5.1.3.1). Catalysed by ribulose-phosphate 3-epimerase: rpe (K4L44_01510).
Oxaloacetate => (S)-Malate. (S)-Malate + NAD+ <=> Oxaloacetate + NADH + H+ (R00342, EC 1.1.1.37). Catalysed by malate dehydrogenase: mdh (K4L44_17595).
Pyruvate => Phosphoenolpyruvate. ATP + Pyruvate + Orthophosphate <=> AMP + Phosphoenolpyruvate + Diphosphate (R00206, EC 2.7.9.1). Catalysed by pyruvate, orthophosphate dikinase: ppdK (K4L44_13965).
Oxaloacetate => Phosphoenolpyruvate. ATP + Oxaloacetate <=> ADP + Phosphoenolpyruvate + CO2 (R00341, EC 4.1.1.49). Catalysed by phosphoenolpyruvate carboxykinase (ATP): pckA (K4L44_04150).
